Protein translocation > chloroplast > thylakoid membrane Tat translocation system
Prasinoderma coloniale, MapMan bin assignment (PLAZA 5.0)

Identifier: 23.1.6
Parent bin: Protein translocation > chloroplast
Child terms with annotated genes: Protein translocation > chloroplast > thylakoid membrane Tat translocation system > component cpTatC (1); Protein translocation > chloroplast > thylakoid membrane Tat translocation system > component Tha4 (1); Protein translocation > chloroplast > thylakoid membrane Tat translocation system > component HCF106 (1)

Protein translocation > chloroplast > thylakoid membrane Tat translocation system > component cpTatC (1):
- PRCOL_00000588

Protein translocation > chloroplast > thylakoid membrane Tat translocation system > component Tha4 (1):
PRCOL_00005429

Protein translocation > chloroplast > thylakoid membrane Tat translocation system > component HCF106 (1):
PRCOL_00002629
